A KEGG organism pathway
Organism: Papio anubis (olive baboon) (Eukaryotes > Animals > Mammals > Primates)
Projected from a reference pathway through KEGG orthologs, so not all of it need apply to this organism.

Reactions:
  Phosphatidylcholine => Linoleate. Phosphatidylcholine + H2O <=> 1-Acyl-sn-glycero-3-phosphocholine + Linoleate (R07064, EC 3.1.1.4). Catalysed by secretory phospholipase A2: PLA2G12B (101002262), PLA2G1B (101005538), 101005611, PLA2G3 (101014682), 101018374, 101018730, PLA2G5 (101019782), PLA2G2D (101020610), PLA2G2F (101020960), PLA2G10 (101023620), PLA2G2C (101025897), PLA2G12A (103884566), PLA2G2E (116273707), PLA2G2A (116274429); phospholipase B1, membrane-associated: PLB1 (101019214); cytosolic phospholipase A2: 101000142, PLA2G4E (101002468), PLA2G4D (101002819), PLA2G4C (101004198), PLA2G4F (101007440), PLA2G4A (101026142); calcium-independent phospholipase A2: PLA2G6 (100999243); HRAS-like suppressor 3: 101026384, PLAAT2 (101026742).
  Linoleate => (9Z,11E)-(13S)-13-Hydroperoxyoctadeca-9,11-dienoic acid. Linoleate + Oxygen <=> (9Z,11E)-(13S)-13-Hydroperoxyoctadeca-9,11-dienoic acid (R03626, EC 1.13.11.33). Catalysed by arachidonate 15-lipoxygenase: ALOX15 (101014249), 101016522.
  Linoleate => 9(10)-EpOME. Linoleate + Oxygen + NADPH + H+ <=> 9(10)-EpOME + NADP+ + H2O (R07055, EC 1.14.14.1, 1.14.14.-). Catalysed by cytochrome P450 family 1 subfamily A2: CYP1A2 (101002117); cytochrome P450 family 2 subfamily C: CYP2C76v2 (101012275), CYP2C76 (101026117); cytochrome P450 family 2 subfamily J: CYP2J2 (101015175), 116276324, 116276330; cytochrome P450 family 3 subfamily A4: CYP3A4 (101026757); cytochrome P450 family 2 subfamily C8: CYP2C8 (101022842), CYP2C93 (101023648); cytochrome P450 family 2 subfamily C9: 100997824, 101012978.
  Linoleate => 12(13)-EpOME. Linoleate + Oxygen + NADPH + H+ <=> 12(13)-EpOME + NADP+ + H2O (R07056, EC 1.14.14.1, 1.14.14.-). Catalysed by cytochrome P450 family 1 subfamily A2: CYP1A2; cytochrome P450 family 2 subfamily C: CYP2C76v2, CYP2C76; cytochrome P450 family 2 subfamily J: CYP2J2, 116276324, 116276330; cytochrome P450 family 3 subfamily A4: CYP3A4; cytochrome P450 family 2 subfamily C8: CYP2C8, CYP2C93; cytochrome P450 family 2 subfamily C9: 100997824, 101012978.

Compounds on the reference map, across all species:
Phosphatidylcholine; Arachidonate; Linoleate; Dihomo-gamma-linolenate; Rumenic acid; (9Z,11E)-(13S)-13-Hydroperoxyoctadeca-9,11-dienoic acid; (6Z,9Z,12Z)-Octadecatrienoic acid; Crepenynate; (9Z,12Z)-(11S)-11-Hydroperoxyoctadeca-9,12-dienoic acid; (7S,8S)-DiHODE; 13(S)-HODE; 13-OxoODE; 9-OxoODE; 9(S)-HODE; 9(10)-EpOME; 12(13)-EpOME; 9(S)-HPODE; 9,10-DHOME; 12,13-DHOME; 8(R)-HPODE; 12,13-Epoxy-9-hydroxy-10-octadecenoate; 9,12,13-TriHOME; 9,10-Epoxy-13-hydroxy-11-octadecenoate; 9,10,13-TriHOME; 9,10-12,13-Diepoxyoctadecanoate; 9,10-Dihydroxy-12,13-epoxyoctadecanoate; (8E,10R,12Z)-10-Hydroperoxy-8,12-octadecadienoate; 5S,8R-DiHODE; (9Z,11E)-12-[(1E)-Hex-1-en-1-yloxy]dodeca-9,11-dienoic acid

This pathway is Linoleic acid metabolism - Papio anubis (olive baboon).
KEGG pathway panu00591
Class: Metabolism > Lipid metabolism

Related pathways:
  Arachidonic acid metabolism
